L-methionine biosynthesis via salvage pathway in Neptunomonas marina

Class: Amino-acid biosynthesis. Proteins placed by automatic annotation (unreviewed entries).

Sub-pathway: S-methyl-5-thio-alpha-D-ribose 1-phosphate from S-methyl-5'-thioadenosine (hydrolase route)
Step 1 of 2: adenosylhomocysteine nucleosidase (EC 3.2.2.9); methylthioadenosine nucleosidase (EC 3.2.2.16). Genes: mtnN (EOE65_16695, A0A437Q4L5)
  S-methyl-5'-thioadenosine + H2O = 5-(methylsulfanyl)-D-ribose + adenine [RHEA:13617]
  5'-deoxyadenosine + H2O = 5-deoxy-D-ribose + adenine [RHEA:29859]
  S-adenosyl-L-homocysteine + H2O = S-(5-deoxy-D-ribos-5-yl)-L-homocysteine + adenine [RHEA:17805]
